EMBL GEMs Flavobacterium psychrophilum JIP02 86: Amino acids and related molecules
Organism: Flavobacterium psychrophilum JIP02 86
12 reactions and 7 genes.
The model file names no subsystems; reactions are grouped by the subsystem or pathway that their identifiers have in BiGG, VMH, KEGG or MetaCyc, so a group may be only a fragment of its pathway.

reaction | equation | compartment | EC | gene rule | PMID
DHAD3: Dihydroxy acid dehydratase  2 3 dihydroxy 3 methylpentanoate | (R)-2,3-Dihydroxy-3-methylpentanoate -> H2O + R 2 Oxo 3 methylpentanoate | cytosol | - | - | -
ILEDHr: Isoleucine dehydrogenase | H2O + L-Isoleucine + NAD+ <-> H+ + NADH + Ammonium + R 2 Oxo 3 methylpentanoate | cytosol | 1.4.1.20, 1.4.1.9 | YP_001295457.1 | -
IG3PS_1: Imidazole glycerol 3 phosphate synthase | L-Glutamine + 5-[(5-phospho-1-deoxyribulos-1-ylamino)methylideneamino]-1-(5-phosphoribosyl)imidazole-4-carboxamide -> 5-Amino-1-(5-Phospho-D-ribosyl)imidazole-4-carboxamide + D-erythro-1-(Imidazol-4-yl)glycerol 3-phosphate + L-Glutamate + 2 H+ | cytosol | 2.4.2.-, 4.1.3.-, 4.3.2. | YP_001295862.1 | -
IZPN_1: Imidazolonepropionase | H2O + 4-Imidazolone-5-propanoate -> N-Formimidoyl-L-glutamate | cytosol | 3.5.2, 3.5.2.7 | YP_001296652.1 | -
MMSDHir: Methylmalonate semialdehyde dehydrogenase  acylating | CoA + NAD+ + S Methylmalonate semialdehyde -> CO2 + NADH + Propanoyl-CoA | cytosol | - | - | -
PRAMPC_1: Phosphoribosyl AMP cyclohydrolase | H+ + H2O + 1-(5-Phosphoribosyl)-AMP -> 1-(5-Phosphoribosyl)-5-[(5-phosphoribosylamino)methylideneamino]imidazole-4-carboxamide | cytosol | 3.5.4.19 | YP_001295861.1 | -
SHSL3: O succinylhomoserine lyase  methanethiol | O-Succinyl-L-homoserine + Methanethiol -> H+ + L-Methionine + Succinate | cytosol | 4.2.99.9 | - | -
METSR_R2: L methionine R oxide  H2O2 | Hydrogen peroxide + L-Methionine -> H2O + L methionine R oxide | cytosol | - | YP_001296593.1 | -
METSR_R1: L methionine R oxide reductase  trdrd | Reduced thioredoxin + L methionine R oxide -> H2O + L-Methionine + Oxidized thioredoxin | cytosol | - | YP_001296593.1 | -
METSR_S2: L methionine S oxide reductase  H2O2 | Hydrogen peroxide + L-Methionine -> H2O + L Methionine S oxide | cytosol | - | YP_001295554.1 | -
METSR_S1: L methionine S oxide reductase  trdrd | Reduced thioredoxin + L Methionine S oxide -> H2O + L-Methionine + Oxidized thioredoxin | cytosol | 1.8.4.13, 1.8.4.14 | YP_001295554.1 | -
TRPAS1: Tryptophanase  L cysteine | L-Cysteine + H2O -> H+ + Hydrogen sulfide + Ammonium + Pyruvate | cytosol | 4.4.1.1, 4.4.1.28, 4.4.1.8 | YP_001295285.1 | -

Genes: YP_001295862.1, YP_001295457.1, YP_001296652.1, YP_001296593.1, YP_001295554.1, YP_001295861.1, YP_001295285.1